HAS1
Organism: Homo sapiens
Evidence: text mining, prediction, high-throughput screens or automatic expansion of pathway diagrams; not curated as such by hand
Identifier: Q92839
Protein name: Hyaluronan synthase 1

Text-mined or predicted regulation:
SP1 (Transcription factor Sp1) induces transcription of HAS1 [ExTRI; PMID 23123404]
ZNF263 (Zinc finger protein 263) regulates transcription of HAS1 [PAZAR, DoRothEA confidence D; PMID 19887448]
Transcription factors without a cited paper, each regulates transcription of HAS1: CTCF [PAZAR, DoRothEA confidence D]; EP300, RAD21 [ENCODE-distal]